Chlorocyclohexane and chlorobenzene degradation - Pseudarthrobacter sp. NIBRBAC000502771
KEGG pathway psni00361
Organism: Pseudarthrobacter sp. NIBRBAC000502771 (Prokaryotes > Bacteria > Actinomycetota > Pseudarthrobacter)
The steps and any description are KEGG's general ones. This genome's genes are matched to them by orthology.
Class: Metabolism > Xenobiotics biodegradation and metabolism

## Reactions
* 2-Chloromaleylacetate => 2-Maleylacetate. 2-Chloromaleylacetate + NADH <=> 2-Maleylacetate + NAD+ + Cl- (R05355, EC 1.3.1.32). Catalysed by maleylacetate reductase: NIBR502771_15865.
* Benzene-1,2,4-triol => 2-Maleylacetate. Benzene-1,2,4-triol + Oxygen <=> 2-Maleylacetate (R03891, EC 1.13.11.37). Catalysed by hydroxyquinol 1,2-dioxygenase: NIBR502771_15875.
* 2,5-Dichloro-carboxymethylenebut-2-en-4-olide => 2,5-Dichloro-4-oxohex-2-enedioate. 2,5-Dichloro-carboxymethylenebut-2-en-4-olide + H2O <=> 2,5-Dichloro-4-oxohex-2-enedioate (R06835, EC 3.1.1.45). Catalysed by carboxymethylenebutenolidase: NIBR502771_08960.
* 2,5-Dichloro-4-oxohex-2-enedioate => 2-Chloro-3-oxoadipate. 2,5-Dichloro-4-oxohex-2-enedioate + 2 NADH + 2 H+ <=> 2-Chloro-3-oxoadipate + Hydrochloric acid + 2 NAD+ (R06848, EC 1.3.1.32). Catalysed by maleylacetate reductase: NIBR502771_15865.
* Chloroacetic acid => Glycolate. Chloroacetic acid + H2O <=> Glycolate + Hydrochloric acid (R05287, EC 3.8.1.2). Catalysed by 2-haloacid dehalogenase: NIBR502771_09345.
* cis-2-Chloro-4-carboxymethylenebut-2-en-1,4-olide => 2-Chloromaleylacetate. cis-2-Chloro-4-carboxymethylenebut-2-en-1,4-olide + H2O <=> 2-Chloromaleylacetate (R05511, EC 3.1.1.45). Catalysed by carboxymethylenebutenolidase: NIBR502771_08960.
* trans-4-Carboxymethylenebut-2-en-4-olide => 2-Maleylacetate. trans-4-Carboxymethylenebut-2-en-4-olide + H2O <=> 2-Maleylacetate (R06838, EC 3.1.1.45). Catalysed by carboxymethylenebutenolidase: NIBR502771_08960.
* 4-Chlorocatechol => 3-Chloro-cis,cis-muconate. 4-Chlorocatechol + Oxygen <=> 3-Chloro-cis,cis-muconate (R04258, EC 1.13.11.1). Catalysed by catechol 1,2-dioxygenase: catA (NIBR502771_06620).
* cis-4-Carboxymethylenebut-2-en-4-olide => 2-Maleylacetate. cis-4-Carboxymethylenebut-2-en-4-olide + H2O <=> 2-Maleylacetate (R03893, EC 3.1.1.45). Catalysed by carboxymethylenebutenolidase: NIBR502771_08960.
* Protoanemonin => cis-Acetylacrylate. Protoanemonin + H2O <=> cis-Acetylacrylate (R05510, EC 3.1.1.45). Catalysed by carboxymethylenebutenolidase: NIBR502771_08960.
* 4-Chlorocatechol => 5-Chloro-2-hydroxymuconic semialdehyde. 4-Chlorocatechol + Oxygen <=> 5-Chloro-2-hydroxymuconic semialdehyde (R05406, EC 1.13.11.2). Catalysed by catechol 2,3-dioxygenase: NIBR502771_04375; catechol 2,3-dioxygenase: NIBR502771_13230.
* Tetrachlorocatechol => Tetrachloro-cis,cis-muconate. Tetrachlorocatechol + Oxygen <=> Tetrachloro-cis,cis-muconate (R09134, EC 1.13.11.1). Catalysed by catechol 1,2-dioxygenase: catA.
* 2,3,5-Trichlorodienelactone => 2,3,5-Trichloromaleylacetate. 2,3,5-Trichlorodienelactone + H2O <=> 2,3,5-Trichloromaleylacetate (R09136, EC 3.1.1.45). Catalysed by carboxymethylenebutenolidase: NIBR502771_08960.
* 2,3,5-Trichloromaleylacetate => 2,4-Dichloro-3-oxoadipate. 2,3,5-Trichloromaleylacetate + 2 NADH + 2 H+ <=> 2,4-Dichloro-3-oxoadipate + 2 NAD+ + Hydrochloric acid (R09137, EC 1.3.1.32). Catalysed by maleylacetate reductase: NIBR502771_15865.
* 2,3,5-Trichloromaleylacetate => 2,4-Dichloro-3-oxoadipate. 2,3,5-Trichloromaleylacetate + 2 NADPH + 2 H+ <=> 2,4-Dichloro-3-oxoadipate + 2 NADP+ + Hydrochloric acid (R09138, EC 1.3.1.32). Catalysed by maleylacetate reductase: NIBR502771_15865.
